One subsystem of EMBL GEMs Alcanivorax nanhaiticus 19 m 6, a genome-scale metabolic model of Alcanivorax nanhaiticus 19 m 6: 179 reactions and 26 genes (part 1 of 2).
The model file names no subsystems; reactions are grouped by the subsystem or pathway that their identifiers have in BiGG, VMH, KEGG or MetaCyc, so a group may be only a fragment of its pathway.

1. Acyl-(acyl carrier protein):phosphate acyltransferase (C12:0)
   Dodecanoyl-ACP (n-C12:0ACP) + H+ + Phosphate => Acyl carrier protein + Dodecanoly-phosphate (n-C12:0)  (cytosol)
   Genes: WP_035233964.1 or (WP_035233964.1 and WP_035233967.1)

2. Acyl-phosphate:glycerol-3-phosphate acyltransferase (C12:0)
   Dodecanoly-phosphate (n-C12:0) + Glycerol 3-phosphate => 1-dodecanoyl-sn-glycerol 3-phosphate + H+ + Phosphate  (cytosol)
   Genes: WP_081939738.1

3. 1-tetradecanoyl-sn-glycerol 3-phosphate O-acyltransferase (n-C12:0), EC 2.3.1.51
   1-dodecanoyl-sn-glycerol 3-phosphate + Dodecanoyl-ACP (n-C12:0ACP) => Acyl carrier protein + 1,2-didodecanoyl-sn-glycerol 3-phosphate  (cytosol)
   Genes: WP_035230457.1 or WP_052041443.1

4. CDP-diacylglycerol synthetase (n-C12:0), EC 2.7.7.41
   CTP + H+ + 1,2-didodecanoyl-sn-glycerol 3-phosphate => CDP-1,2-didodecanoylglycerol + Diphosphate  (cytosol)
   Genes: WP_035230847.1

5. Phosphatidylglycerol synthase (n-C12:0), EC 2.7.8.5
   CDP-1,2-didodecanoylglycerol + Glycerol 3-phosphate => CMP + H+ + Phosphatidylglycerophosphate (didodecanoyl, n-C12:0)  (cytosol)
   Genes: WP_081939680.1

6. Phosphatidylglycerol phosphate phosphatase (n-C14:0), EC 3.1.3.27
   H2O + Phosphatidylglycerophosphate (didodecanoyl, n-C12:0) => Phosphatidylglycerol (didodecanoyl, n-C12:0) + Phosphate  (cytosol)
   Genes: WP_035233440.1

7. Phosphatidylserine syntase (n-C12:0), EC 2.7.8.8
   CDP-1,2-didodecanoylglycerol + L-Serine => CMP + H+ + Phosphatidylserine (didodecanoyl, n-C12:0)  (cytosol)
   Genes: WP_035234387.1

8. Phosphatidylserine decarboxylase (n-C12:0), EC 4.1.1.65
   H+ + Phosphatidylserine (didodecanoyl, n-C12:0) => CO2 + Phosphatidylethanolamine (didodecanoyl, n-C12:0)  (cytosol)
   Genes: WP_081939751.1

9. Phosphatidate phosphatase (n-C12:0)
   H2O + 1,2-didodecanoyl-sn-glycerol 3-phosphate => 1,2-Diacyl-sn-glycerol (didodecanoyl, n-C12:0) + Phosphate  (cytosol)

10. Diacylglycerol kinase (n-C12:0)
   1,2-Diacyl-sn-glycerol (didodecanoyl, n-C12:0) + ATP => ADP + H+ + 1,2-didodecanoyl-sn-glycerol 3-phosphate  (cytosol)
   Genes: WP_035231636.1

11. Acylphosphatase (C12:0)
   Dodecanoly-phosphate (n-C12:0) + H2O => Dodecanoate (n-C12:0) + 2 H+ + Phosphate  (cytosol)
   Genes: WP_035229250.1

12. 2-acyl-glycerophospho-ethanolamine acyltransferase (n-C12:0)
   2-Acyl-sn-glycero-3-phosphoethanolamine (n-C12:0) + ATP + Dodecanoate (n-C12:0) => AMP + Phosphatidylethanolamine (didodecanoyl, n-C12:0) + Diphosphate  (cytosol)
   Genes: WP_035233655.1 or WP_035235599.1

13. 2-acyl-glycerophospho-glycerol acyltransferase (n-C12:0)
   2-Acyl-sn-glycero-3-phosphoglycerol (n-C12:0) + ATP + Dodecanoate (n-C12:0) => AMP + Phosphatidylglycerol (didodecanoyl, n-C12:0) + Diphosphate  (cytosol)
   Genes: WP_035233655.1 or WP_035235599.1

14. Acyl-(acyl carrier protein):phosphate acyltransferase (C14:0)
   H+ + Myristoyl-ACP (n-C14:0ACP) + Phosphate => Acyl carrier protein + Tetradecanoyl-phosphate (n-C14:0)  (cytosol)
   Genes: WP_035233964.1 or (WP_035233964.1 and WP_035233967.1)

15. Acyl-phosphate:glycerol-3-phosphate acyltransferase (C14:0)
   Glycerol 3-phosphate + Tetradecanoyl-phosphate (n-C14:0) => 1-tetradecanoyl-sn-glycerol 3-phosphate + H+ + Phosphate  (cytosol)
   Genes: WP_081939738.1

16. 1-tetradecanoyl-sn-glycerol 3-phosphate O-acyltransferase (n-C14:0), EC 2.3.1.51
   1-tetradecanoyl-sn-glycerol 3-phosphate + Myristoyl-ACP (n-C14:0ACP) => Acyl carrier protein + 1,2-ditetradecanoyl-sn-glycerol 3-phosphate  (cytosol)
   Genes: WP_035230457.1 or WP_052041443.1

17. CDP-diacylglycerol synthetase (n-C14:0), EC 2.7.7.41
   CTP + H+ + 1,2-ditetradecanoyl-sn-glycerol 3-phosphate => CDP-1,2-ditetradecanoylglycerol + Diphosphate  (cytosol)
   Genes: WP_035230847.1

18. Phosphatidylglycerol synthase (n-C14:0)
   CDP-1,2-ditetradecanoylglycerol + Glycerol 3-phosphate => CMP + H+ + Phosphatidylglycerophosphate (ditetradecanoyl, n-C14:0)  (cytosol)

19. Phosphatidylglycerol phosphate phosphatase (n-C14:0)
   H2O + Phosphatidylglycerophosphate (ditetradecanoyl, n-C14:0) => Phosphatidylglycerol (ditetradecanoyl, n-C14:0) + Phosphate  (cytosol)
   Genes: WP_035233440.1

20. Phosphatidylserine syntase (n-C14:0)
   CDP-1,2-ditetradecanoylglycerol + L-Serine => CMP + H+ + Phosphatidylserine (ditetradecanoyl, n-C14:0)  (cytosol)

21. Phosphatidylserine decarboxylase (n-C14:0)
   H+ + Phosphatidylserine (ditetradecanoyl, n-C14:0) => CO2 + Phosphatidylethanolamine (ditetradecanoyl, n-C14:0)  (cytosol)

22. Phosphatidate phosphatase (n-C14:0)
   H2O + 1,2-ditetradecanoyl-sn-glycerol 3-phosphate => 1,2-Diacyl-sn-glycerol (ditetradecanoyl, n-C14:0) + Phosphate  (cytosol)

23. Diacylglycerol kinase (n-C14:0)
   1,2-Diacyl-sn-glycerol (ditetradecanoyl, n-C14:0) + ATP => ADP + H+ + 1,2-ditetradecanoyl-sn-glycerol 3-phosphate  (cytosol)
   Genes: WP_035231636.1

24. Acylphosphatase (C14:0)
   H2O + Tetradecanoyl-phosphate (n-C14:0) => 2 H+ + Phosphate + Tetradecanoate (n-C14:0)  (cytosol)
   Genes: WP_035229250.1

25. 2-acyl-glycerophospho-ethanolamine acyltransferase (n-C14:0)
   2-Acyl-sn-glycero-3-phosphoethanolamine (n-C14:0) + ATP + Tetradecanoate (n-C14:0) => AMP + Phosphatidylethanolamine (ditetradecanoyl, n-C14:0) + Diphosphate  (cytosol)
   Genes: WP_035233655.1 or WP_035235599.1

26. 2-acyl-glycerophospho-glycerol acyltransferase (n-C14:0)
   2-Acyl-sn-glycero-3-phosphoglycerol (n-C14:0) + ATP + Tetradecanoate (n-C14:0) => AMP + Phosphatidylglycerol (ditetradecanoyl, n-C14:0) + Diphosphate  (cytosol)
   Genes: WP_035233655.1 or WP_035235599.1

27. Acyl-(acyl carrier protein):phosphate acyltransferase (C14:1)
   H+ + Phosphate + Cis-tetradec-7-enoyl-[acyl-carrier protein] (n-C14:1) => Acyl carrier protein + Tetradecanoyl-phosphate (n-C14:1)  (cytosol)
   Genes: WP_035233964.1 or (WP_035233964.1 and WP_035233967.1)

28. Acyl-phosphate:glycerol-3-phosphate acyltransferase (C14:1)
   Glycerol 3-phosphate + Tetradecanoyl-phosphate (n-C14:1) => 1-tetradec-7-enoyl-sn-glycerol 3-phosphate + H+ + Phosphate  (cytosol)
   Genes: WP_081939738.1

29. 1-tetradec-7-enoyl-sn-glycerol 3-phosphate O-acyltransferase (n-C14:1), EC 2.3.1.51
   1-tetradec-7-enoyl-sn-glycerol 3-phosphate + Cis-tetradec-7-enoyl-[acyl-carrier protein] (n-C14:1) => Acyl carrier protein + 1,2-ditetradec-7-enoyl-sn-glycerol 3-phosphate  (cytosol)
   Genes: WP_035230457.1

30. CDP-diacylglycerol synthetase (n-C14:1), EC 2.7.7.41
   CTP + H+ + 1,2-ditetradec-7-enoyl-sn-glycerol 3-phosphate => CDP-1,2-ditetradec-7-enoylglycerol + Diphosphate  (cytosol)
   Genes: WP_035230847.1

31. Phosphatidylglycerol synthase (n-C14:1)
   CDP-1,2-ditetradec-7-enoylglycerol + Glycerol 3-phosphate => CMP + H+ + Phosphatidylglycerophosphate (ditetradec-7-enoyl, n-C14:1)  (cytosol)

32. Phosphatidylglycerol phosphate phosphatase (n-C14:1)
   H2O + Phosphatidylglycerophosphate (ditetradec-7-enoyl, n-C14:1) => Phosphatidylglycerol (ditetradec-7-enoyl, n-C14:1) + Phosphate  (cytosol)
   Genes: WP_035233440.1

33. Phosphatidylserine syntase (n-C14:1)
   CDP-1,2-ditetradec-7-enoylglycerol + L-Serine => CMP + H+ + Phosphatidylserine (ditetradec-7-enoyl, n-C14:1)  (cytosol)

34. Phosphatidylserine decarboxylase (n-C14:1)
   H+ + Phosphatidylserine (ditetradec-7-enoyl, n-C14:1) => CO2 + Phosphatidylethanolamine (ditetradec-7-enoyl, n-C14:1)  (cytosol)

35. Phosphatidate phosphatase (n-C14:1)
   H2O + 1,2-ditetradec-7-enoyl-sn-glycerol 3-phosphate => 1,2-Diacyl-sn-glycerol (ditetradec-7-enoyl, n-C14:1) + Phosphate  (cytosol)

36. Diacylglycerol kinase (n-C14:1)
   1,2-Diacyl-sn-glycerol (ditetradec-7-enoyl, n-C14:1) + ATP => ADP + H+ + 1,2-ditetradec-7-enoyl-sn-glycerol 3-phosphate  (cytosol)
   Genes: WP_035231636.1

37. Acylphosphatase (C14:1)
   H2O + Tetradecanoyl-phosphate (n-C14:1) => 2 H+ + Phosphate + Tetradecenoate (n-C14:1)  (cytosol)
   Genes: WP_035229250.1

38. 2-acyl-glycerophospho-ethanolamine acyltransferase (n-C14:1)
   2-Acyl-sn-glycero-3-phosphoethanolamine (n-C14:1) + ATP + Tetradecenoate (n-C14:1) => AMP + Phosphatidylethanolamine (ditetradec-7-enoyl, n-C14:1) + Diphosphate  (cytosol)
   Genes: WP_035233655.1 or WP_035235599.1

39. 2-acyl-glycerophospho-glycerol acyltransferase (n-C14:1)
   2-Acyl-sn-glycero-3-phosphoglycerol (n-C14:1) + ATP + Tetradecenoate (n-C14:1) => AMP + Phosphatidylglycerol (ditetradec-7-enoyl, n-C14:1) + Diphosphate  (cytosol)
   Genes: WP_035233655.1 or WP_035235599.1

40. Acyl-(acyl carrier protein):phosphate acyltransferase (C16:0)
   H+ + Palmitoyl-ACP (n-C16:0ACP) + Phosphate => Acyl carrier protein + Hexadecanoyl-phosphate (n-C16:0)  (cytosol)
   Genes: WP_035233964.1 or (WP_035233964.1 and WP_035233967.1)

41. Acyl-phosphate:glycerol-3-phosphate acyltransferase (C16:0)
   Glycerol 3-phosphate + Hexadecanoyl-phosphate (n-C16:0) => 1-hexadecanoyl-sn-glycerol 3-phosphate + H+ + Phosphate  (cytosol)
   Genes: WP_081939738.1

42. 1-hexadecanoyl-sn-glycerol 3-phosphate O-acyltransferase (n-C16:0), EC 2.3.1.51
   1-hexadecanoyl-sn-glycerol 3-phosphate + Palmitoyl-ACP (n-C16:0ACP) => Acyl carrier protein + 1,2-dihexadecanoyl-sn-glycerol 3-phosphate  (cytosol)
   Genes: WP_035230457.1 or WP_035233639.1 or WP_035233669.1 or WP_052041443.1

43. CDP-diacylglycerol synthetase (n-C16:0), EC 2.7.7.41
   CTP + H+ + 1,2-dihexadecanoyl-sn-glycerol 3-phosphate => CDP-1,2-dihexadecanoylglycerol + Diphosphate  (cytosol)
   Genes: WP_035230847.1

44. CDPPT160
   CDP-1,2-dihexadecanoylglycerol + Myo-Inositol => CMP + H+ + Phosphatidyl 1D myo inositol  (cytosol)

45. Phosphatidylglycerol synthase (n-C16:0), EC 2.7.8.5
   CDP-1,2-dihexadecanoylglycerol + Glycerol 3-phosphate => CMP + H+ + Phosphatidylglycerophosphate (dihexadecanoyl, n-C16:0)  (cytosol)
   Genes: WP_081939680.1

46. Phosphatidylglycerol phosphate phosphatase (n-C16:0), EC 3.1.3.27
   H2O + Phosphatidylglycerophosphate (dihexadecanoyl, n-C16:0) => Phosphatidylglycerol (dihexadecanoyl, n-C16:0) + Phosphate  (cytosol)
   Genes: WP_035233440.1

47. Phosphatidylserine syntase (n-C16:0), EC 2.7.8.8
   CDP-1,2-dihexadecanoylglycerol + L-Serine => CMP + H+ + Phosphatidylserine (dihexadecanoyl, n-C16:0)  (cytosol)
   Genes: WP_035234387.1

48. Phosphatidylserine decarboxylase (n-C16:0), EC 4.1.1.65
   H+ + Phosphatidylserine (dihexadecanoyl, n-C16:0) => CO2 + Phosphatidylethanolamine (dihexadecanoyl, n-C16:0)  (cytosol)
   Genes: WP_081939751.1

49. Acylphosphatase (C16:0)
   H2O + Hexadecanoyl-phosphate (n-C16:0) => 2 H+ + Hexadecanoate (n-C16:0) + Phosphate  (cytosol)
   Genes: WP_035229250.1

50. 2-acyl-glycerophospho-ethanolamine acyltransferase (n-C16:0), EC 2.3.1.40
   2-Acyl-sn-glycero-3-phosphoethanolamine (n-C16:0) + ATP + Hexadecanoate (n-C16:0) => AMP + Phosphatidylethanolamine (dihexadecanoyl, n-C16:0) + Diphosphate  (cytosol)
   Genes: WP_035233655.1 or WP_035235599.1

51. 2-acyl-glycerophospho-glycerol acyltransferase (n-C16:0)
   2-Acyl-sn-glycero-3-phosphoglycerol (n-C16:0) + ATP + Hexadecanoate (n-C16:0) => AMP + Phosphatidylglycerol (dihexadecanoyl, n-C16:0) + Diphosphate  (cytosol)
   Genes: WP_035233655.1 or WP_035235599.1

52. Acyl-(acyl carrier protein):phosphate acyltransferase (C16:1)
   H+ + Cis-hexadec-9-enoyl-[acyl-carrier protein] (n-C16:1) + Phosphate => Acyl carrier protein + Hexadecanoyl-phosphate (n-C16:1)  (cytosol)
   Genes: WP_035233964.1 or (WP_035233964.1 and WP_035233967.1)

53. Acyl-phosphate:glycerol-3-phosphate acyltransferase (C16:1)
   Glycerol 3-phosphate + Hexadecanoyl-phosphate (n-C16:1) => 1-hexadec-9-enoyl-sn-glycerol 3-phosphate + H+ + Phosphate  (cytosol)
   Genes: WP_081939738.1

54. 1-hexadec-7-enoyl-sn-glycerol 3-phosphate O-acyltransferase (n-C16:1), EC 2.3.1.51
   1-hexadec-9-enoyl-sn-glycerol 3-phosphate + Cis-hexadec-9-enoyl-[acyl-carrier protein] (n-C16:1) => Acyl carrier protein + 1,2-dihexadec-9-enoyl-sn-glycerol 3-phosphate  (cytosol)
   Genes: WP_035230457.1 or WP_052041443.1

55. CDP-diacylglycerol synthetase (n-C16:1), EC 2.7.7.41
   CTP + H+ + 1,2-dihexadec-9-enoyl-sn-glycerol 3-phosphate => CDP-1,2-dihexadec-9-enoylglycerol + Diphosphate  (cytosol)
   Genes: WP_035230847.1

56. Phosphatidylglycerol synthase (n-C16:1), EC 2.7.8.5
   CDP-1,2-dihexadec-9-enoylglycerol + Glycerol 3-phosphate => CMP + H+ + Phosphatidylglycerophosphate (dihexadec-9-enoyl, n-C16:1)  (cytosol)
   Genes: WP_081939680.1

57. Phosphatidylglycerol phosphate phosphatase (n-C16:1), EC 3.1.3.27
   H2O + Phosphatidylglycerophosphate (dihexadec-9-enoyl, n-C16:1) => Phosphatidylglycerol (dihexadec-9-enoyl, n-C16:1) + Phosphate  (cytosol)
   Genes: WP_035233440.1

58. Phosphatidylserine syntase (n-C16:1), EC 2.7.8.8
   CDP-1,2-dihexadec-9-enoylglycerol + L-Serine => CMP + H+ + Phosphatidylserine (dihexadec-9-enoyl, n-C16:1)  (cytosol)
   Genes: WP_035234387.1

59. Phosphatidylserine decarboxylase (n-C16:1), EC 4.1.1.65
   H+ + Phosphatidylserine (dihexadec-9-enoyl, n-C16:1) => CO2 + Phosphatidylethanolamine (dihexadec-9enoyl, n-C16:1)  (cytosol)
   Genes: WP_081939751.1

60. Phosphatidate phosphatase (n-C16:1)
   H2O + 1,2-dihexadec-9-enoyl-sn-glycerol 3-phosphate => 1,2-Diacyl-sn-glycerol (dihexadec-9-enoyl, n-C16:1) + Phosphate  (cytosol)

61. Diacylglycerol kinase (n-C16:1)
   1,2-Diacyl-sn-glycerol (dihexadec-9-enoyl, n-C16:1) + ATP => ADP + H+ + 1,2-dihexadec-9-enoyl-sn-glycerol 3-phosphate  (cytosol)
   Genes: WP_035231636.1

62. Acylphosphatase (C16:1)
   H2O + Hexadecanoyl-phosphate (n-C16:1) => 2 H+ + Hexadecenoate (n-C16:1) + Phosphate  (cytosol)
   Genes: WP_035229250.1

63. 2-acyl-glycerophospho-ethanolamine acyltransferase (n-C16:1)
   2-Acyl-sn-glycero-3-phosphoethanolamine (n-C16:1) + ATP + Hexadecenoate (n-C16:1) => AMP + Phosphatidylethanolamine (dihexadec-9enoyl, n-C16:1) + Diphosphate  (cytosol)
   Genes: WP_035233655.1 or WP_035235599.1

64. 2-acyl-glycerophospho-glycerol acyltransferase (n-C16:1)
   2-Acyl-sn-glycero-3-phosphoglycerol (n-C16:1) + ATP + Hexadecenoate (n-C16:1) => AMP + Phosphatidylglycerol (dihexadec-9-enoyl, n-C16:1) + Diphosphate  (cytosol)
   Genes: WP_035233655.1 or WP_035235599.1

65. Acyl-(acyl carrier protein):phosphate acyltransferase (C18:0)
   H+ + Octadecanoyl-ACP (n-C18:0ACP) + Phosphate => Acyl carrier protein + Octadecanoyl-phosphate (n-C18:0)  (cytosol)
   Genes: WP_035233964.1 or (WP_035233964.1 and WP_035233967.1)

66. Acyl-phosphate:glycerol-3-phosphate acyltransferase (C18:0)
   Glycerol 3-phosphate + Octadecanoyl-phosphate (n-C18:0) => 1-octadecanoyl-sn-glycerol 3-phosphate + H+ + Phosphate  (cytosol)
   Genes: WP_081939738.1

67. 1-octadecanoyl-sn-glycerol 3-phosphate O-acyltransferase (n-C18:0), EC 2.3.1.51
   1-octadecanoyl-sn-glycerol 3-phosphate + Octadecanoyl-ACP (n-C18:0ACP) => Acyl carrier protein + 1,2-dioctadecanoyl-sn-glycerol 3-phosphate  (cytosol)
   Genes: WP_035230457.1 or WP_052041443.1

68. CDP-diacylglycerol synthetase (n-C18:0), EC 2.7.7.41
   CTP + H+ + 1,2-dioctadecanoyl-sn-glycerol 3-phosphate => CDP-1,2-dioctadecanoylglycerol + Diphosphate  (cytosol)
   Genes: WP_035230847.1

69. Phosphatidylglycerol synthase (n-C18:0), EC 2.7.8.5
   CDP-1,2-dioctadecanoylglycerol + Glycerol 3-phosphate => CMP + H+ + Phosphatidylglycerophosphate (dioctadecanoyl, n-C18:0)  (cytosol)
   Genes: WP_081939680.1

70. Phosphatidylglycerol phosphate phosphatase (n-C18:0), EC 3.1.3.27
   H2O + Phosphatidylglycerophosphate (dioctadecanoyl, n-C18:0) => Phosphatidylglycerol (dioctadecanoyl, n-C18:0) + Phosphate  (cytosol)
   Genes: WP_035233440.1

71. Phosphatidylserine syntase (n-C18:0), EC 2.7.8.8
   CDP-1,2-dioctadecanoylglycerol + L-Serine => CMP + H+ + Phosphatidylserine (dioctadecanoyl, n-C18:0)  (cytosol)
   Genes: WP_035234387.1

72. Phosphatidylserine decarboxylase (n-C18:0), EC 4.1.1.65
   H+ + Phosphatidylserine (dioctadecanoyl, n-C18:0) => CO2 + Phosphatidylethanolamine (dioctadecanoyl, n-C18:0)  (cytosol)
   Genes: WP_081939751.1

73. Phosphatidate phosphatase (n-C18:0)
   H2O + 1,2-dioctadecanoyl-sn-glycerol 3-phosphate => 1,2-Diacyl-sn-glycerol (dioctadecanoyl, n-C18:0) + Phosphate  (cytosol)

74. Diacylglycerol kinase (n-C18:0)
   1,2-Diacyl-sn-glycerol (dioctadecanoyl, n-C18:0) + ATP => ADP + H+ + 1,2-dioctadecanoyl-sn-glycerol 3-phosphate  (cytosol)
   Genes: WP_035231636.1

75. Acylphosphatase (C18:0)
   H2O + Octadecanoyl-phosphate (n-C18:0) => 2 H+ + Octadecanoate (n-C18:0) + Phosphate  (cytosol)
   Genes: WP_035229250.1

76. 2-acyl-glycerophospho-ethanolamine acyltransferase (n-C18:0), EC 2.3.1.40
   2-Acyl-sn-glycero-3-phosphoethanolamine (n-C18:0) + ATP + Octadecanoate (n-C18:0) => AMP + Phosphatidylethanolamine (dioctadecanoyl, n-C18:0) + Diphosphate  (cytosol)
   Genes: WP_035233655.1 or WP_035235599.1

77. 2-acyl-glycerophospho-glycerol acyltransferase (n-C18:0)
   2-Acyl-sn-glycero-3-phosphoglycerol (n-C18:0) + ATP + Octadecanoate (n-C18:0) => AMP + Phosphatidylglycerol (dioctadecanoyl, n-C18:0) + Diphosphate  (cytosol)
   Genes: WP_035233655.1 or WP_035235599.1

78. Acyl-(acyl carrier protein):phosphate acyltransferase (C18:1)
   H+ + Cis-octadec-11-enoyl-[acyl-carrier protein] (n-C18:1) + Phosphate => Acyl carrier protein + Octadecanoyl-phosphate (n-C18:1)  (cytosol)
   Genes: WP_035233964.1 or (WP_035233964.1 and WP_035233967.1)

79. Acyl-phosphate:glycerol-3-phosphate acyltransferase (C18:1)
   Glycerol 3-phosphate + Octadecanoyl-phosphate (n-C18:1) => 1-octadec-11-enoyl-sn-glycerol 3-phosphate + H+ + Phosphate  (cytosol)
   Genes: WP_081939738.1

80. 1-octadec-7-enoyl-sn-glycerol 3-phosphate O-acyltransferase (n-C18:1), EC 2.3.1.51
   1-octadec-11-enoyl-sn-glycerol 3-phosphate + Cis-octadec-11-enoyl-[acyl-carrier protein] (n-C18:1) => Acyl carrier protein + 1,2-dioctadec-11-enoyl-sn-glycerol 3-phosphate  (cytosol)
   Genes: WP_035230457.1 or WP_052041443.1

81. CDP-diacylglycerol synthetase (n-C18:1), EC 2.7.7.41
   CTP + H+ + 1,2-dioctadec-11-enoyl-sn-glycerol 3-phosphate => CDP-1,2-dioctadec-11-enoylglycerol + Diphosphate  (cytosol)
   Genes: WP_035230847.1

82. Phosphatidylglycerol synthase (n-C18:1), EC 2.7.8.5
   CDP-1,2-dioctadec-11-enoylglycerol + Glycerol 3-phosphate => CMP + H+ + Phosphatidylglycerophosphate (dioctadec-11-enoyl, n-C18:1)  (cytosol)
   Genes: WP_081939680.1

83. Phosphatidylglycerol phosphate phosphatase (n-C18:1), EC 3.1.3.27
   H2O + Phosphatidylglycerophosphate (dioctadec-11-enoyl, n-C18:1) => Phosphatidylglycerol (dioctadec-11-enoyl, n-C18:1) + Phosphate  (cytosol)
   Genes: WP_035233440.1

84. Phosphatidylserine syntase (n-C18:1), EC 2.7.8.8
   CDP-1,2-dioctadec-11-enoylglycerol + L-Serine => CMP + H+ + Phosphatidylserine (dioctadec-11-enoyl, n-C18:1)  (cytosol)
   Genes: WP_035234387.1

85. Phosphatidylserine decarboxylase (n-C18:1), EC 4.1.1.65
   H+ + Phosphatidylserine (dioctadec-11-enoyl, n-C18:1) => CO2 + Phosphatidylethanolamine (dioctadec-11-enoyl, n-C18:1)  (cytosol)
   Genes: WP_081939751.1

86. Phosphatidate phosphatase (n-C18:1)
   H2O + 1,2-dioctadec-11-enoyl-sn-glycerol 3-phosphate => 1,2-Diacyl-sn-glycerol (dioctadec-11-enoyl, n-C18:1) + Phosphate  (cytosol)

87. Diacylglycerol kinase (n-C18:1)
   1,2-Diacyl-sn-glycerol (dioctadec-11-enoyl, n-C18:1) + ATP => ADP + H+ + 1,2-dioctadec-11-enoyl-sn-glycerol 3-phosphate  (cytosol)
   Genes: WP_035231636.1

88. Acylphosphatase (C18:1)
   H2O + Octadecanoyl-phosphate (n-C18:1) => 2 H+ + Octadecenoate (n-C18:1) + Phosphate  (cytosol)
   Genes: WP_035229250.1

89. 2-acyl-glycerophospho-ethanolamine acyltransferase (n-C18:1)
   2-Acyl-sn-glycero-3-phosphoethanolamine (n-C18:1) + ATP + Octadecenoate (n-C18:1) => AMP + Phosphatidylethanolamine (dioctadec-11-enoyl, n-C18:1) + Diphosphate  (cytosol)
   Genes: WP_035233655.1 or WP_035235599.1

90. 2-acyl-glycerophospho-glycerol acyltransferase (n-C18:1)
   2-Acyl-sn-glycero-3-phosphoglycerol (n-C18:1) + ATP + Octadecenoate (n-C18:1) => AMP + Phosphatidylglycerol (dioctadec-11-enoyl, n-C18:1) + Diphosphate  (cytosol)
   Genes: WP_035233655.1 or WP_035235599.1

91. Diacylglycerol kinase (n-C16:0), EC 2.7.1.107
   1,2-Diacyl-sn-glycerol (dihexadecanoyl, n-C16:0) + ATP => ADP + H+ + 1,2-dihexadecanoyl-sn-glycerol 3-phosphate  (cytosol)
   Genes: WP_035231636.1

92. Glycerophosphodiester phosphodiesterase (Glycerophosphoglycerol), EC 3.1.4.46
   Glycerophosphoglycerol + H2O => Glycerol + Glycerol 3-phosphate + H+  (cytosol)
   Genes: WP_052041632.1

93. Glycerol-3-phosphate acyltransferase (C12:0), EC 2.3.1.15
   Dodecanoyl-ACP (n-C12:0ACP) + Glycerol 3-phosphate => 1-dodecanoyl-sn-glycerol 3-phosphate + Acyl carrier protein  (cytosol)
   Genes: WP_035230821.1

Subsystem: Glycerophospholipid metabolism